L-serine biosynthesis in Flavobacterium franklandianum

Class: Amino-acid biosynthesis. Proteins placed by automatic annotation (unreviewed entries).

Sub-pathway: L-serine from 3-phospho-D-glycerate
Step 2 of 3: phosphoserine transaminase (EC 2.6.1.52). Genes: serC (FNW17_05510, A0A553CNG3)
  O-phospho-L-serine + 2-oxoglutarate = 3-phosphooxypyruvate + L-glutamate [RHEA:14329]
  4-(phosphooxy)-L-threonine + 2-oxoglutarate = (R)-3-hydroxy-2-oxo-4-phosphooxybutanoate + L-glutamate [RHEA:16573]
Step 3 of 3: phosphoserine phosphatase (EC 3.1.3.3). Genes: serB (FNW17_02875, A0A553CQF5)
  O-phospho-L-serine + H2O = L-serine + phosphate [RHEA:21208]
  O-phospho-D-serine + H2O = D-serine + phosphate [RHEA:24873]
